Organism: Actinomyces marmotae. Proteins placed by automatic annotation (unreviewed entries).

Sub-pathway: 2-amino-4-hydroxy-6-hydroxymethyl-7,8-dihydropteridine diphosphate from 7,8-dihydroneopterin triphosphate
Step 4 of 4: 2-amino-4-hydroxy-6-hydroxymethyldihydropteridine diphosphokinase (EC 2.7.6.3); dihydroneopterin aldolase (EC 4.1.2.25). Genes: folK (HPC72_08375, A0A6M8B0Z0)
  6-hydroxymethyl-7,8-dihydropterin + ATP = (7,8-dihydropterin-6-yl)methyl diphosphate + AMP + H(+) [RHEA:11412]
  7,8-dihydroneopterin = 6-hydroxymethyl-7,8-dihydropterin + glycolaldehyde [RHEA:10540]

Sub-pathway: 7,8-dihydrofolate from 2-amino-4-hydroxy-6-hydroxymethyl-7,8-dihydropteridine diphosphate and 4-aminobenzoate
Step 1 of 2: dihydropteroate synthase (EC 2.5.1.15). Genes: folP (HPC72_08380, A0A6M8BBQ8)
  (7,8-dihydropterin-6-yl)methyl diphosphate + 4-aminobenzoate = 7,8-dihydropteroate + diphosphate [RHEA:19949]

Not placed at a step:
Other members. Genes: HPC72_03640 (A0A6M8B7B1)

Pathway: tetrahydrofolate biosynthesis (cofactor biosynthesis) in Actinomyces marmotae.
